EMBL GEMs Imhoffiella purpurea AK35: Transport, extracellular
Organism: Imhoffiella purpurea AK35
32 reactions and 19 genes.
The model file names no subsystems; reactions are grouped by the subsystem or pathway that their identifiers have in BiGG, VMH, KEGG or MetaCyc, so a group may be only a fragment of its pathway.

1. 4 aminobutyrate reversible transport in via proton symport (ABUTt2r)
   4-Aminobutanoate [extracellular space] + H+ [extracellular space] <=> 4-Aminobutanoate [cytosol] + H+ [cytosol]

2. Acetaldehyde reversible transport (ACALDt)
   Acetaldehyde [extracellular space] <=> Acetaldehyde [cytosol]
   Genes: none (spontaneous)

3. L alanine reversible transport via proton symport (ALAt2r)
   L-Alanine [extracellular space] + H+ [extracellular space] <=> L-Alanine [cytosol] + H+ [cytosol]
   Genes: WP_043757776.1

4. Alanine-Sodium symporter (ALAt4)
   L-Alanine [extracellular space] + Sodium [extracellular space] => L-Alanine [cytosol] + Sodium [cytosol]
   Genes: WP_043757776.1

5. D arabinose reversible transport (ARAB_Dt)
   D Arabinose [extracellular space] <=> D Arabinose [cytosol]

6. ARGtiDF (ARGt5r)
   L-Arginine [extracellular space] <=> L-Arginine [cytosol]
   Genes: WP_043750636.1

7. Benzoate transport (diffusion) (BZt)
   Benzoate [extracellular space] <=> Benzoate [cytosol]
   Genes: none (spontaneous)

8. Lysine/Cadaverine antiporter (CADVt)
   1,5-Diaminopentane [cytosol] + H+ [extracellular space] + L-Lysine [extracellular space] => H+ [cytosol] + L-Lysine [cytosol] + 1,5-Diaminopentane [extracellular space]

9. LYStiDF (LYSt5r)
   L-Lysine [extracellular space] <=> L-Lysine [cytosol]
   Genes: WP_043750636.1

10. Choline transport via proton symport (CHLt2)
   Choline [extracellular space] + H+ [extracellular space] <=> Choline [cytosol] + H+ [cytosol]
   Genes: WP_052348126.1

11. CO2 transporter via diffusion (CO2t)
   CO2 [extracellular space] <=> CO2 [cytosol]
   Genes: none (spontaneous)

12. Deoxyadenosine transport in via proton symport (DADNt2)
   Deoxyadenosine [extracellular space] + H+ [extracellular space] => Deoxyadenosine [cytosol] + H+ [cytosol]
   Genes: WP_043754410.1

13. Deoxycytidine transport in via proton symport (DCYTt2)
   Deoxycytidine [extracellular space] + H+ [extracellular space] => Deoxycytidine [cytosol] + H+ [cytosol]
   Genes: WP_043754410.1

14. Deoxyuridine transport in via proton symport (DURIt2)
   Deoxyuridine [extracellular space] + H+ [extracellular space] => Deoxyuridine [cytosol] + H+ [cytosol]
   Genes: WP_043754410.1

15. Ethanolamine transport via diffusion  extracellular (ETHAt)
   Ethanolamine [extracellular space] <=> Ethanolamine [cytosol]

16. Glycine reversible transport via proton symport (GLYt2r)
   Glycine [extracellular space] + H+ [extracellular space] <=> Glycine [cytosol] + H+ [cytosol]
   Genes: WP_043757776.1

17. H2O transport via diffusion (H2Ot)
   H2O [extracellular space] <=> H2O [cytosol]
   Genes: none (spontaneous)

18. H2St
   Hydrogen sulfide [extracellular space] <=> Hydrogen sulfide [cytosol]
   Genes: none (spontaneous)

19. Potassium reversible transport  via proton symport (Kt2r)
   H+ [extracellular space] + Potassium [extracellular space] => H+ [cytosol] + Potassium [cytosol]
   Genes: WP_043752778.1 or WP_043753748.1

20. L lactate reversible transport via proton symport (L_LACt2r)
   H+ [extracellular space] + L-Lactate [extracellular space] <=> H+ [cytosol] + L-Lactate [cytosol]

21. Sodium proton antiporter  HNA is 11 (NAt3_1)
   Sodium [cytosol] + H+ [extracellular space] => H+ [cytosol] + Sodium [extracellular space]
   Genes: WP_043747849.1 or WP_043747853.1 or WP_043747856.1 or WP_043748079.1 or WP_043753166.1 or WP_052348017.1 or WP_081763441.1

22. Ammonia reversible transport (NH4t)
   Ammonium [extracellular space] <=> Ammonium [cytosol]
   Genes: WP_043747841.1 or WP_052347806.1 (can also be spontaneous)

23. O2 transport  diffusion (O2t)
   O2 [extracellular space] <=> O2 [cytosol]
   Genes: none (spontaneous)

24. Phosphate reversible transport via symport (PIt2r)
   H+ [extracellular space] + Phosphate [extracellular space] <=> H+ [cytosol] + Phosphate [cytosol]
   Genes: WP_043751147.1

25. L proline reversible transport via proton symport (PROt2r)
   H+ [extracellular space] + L-Proline [extracellular space] <=> H+ [cytosol] + L-Proline [cytosol]
   Genes: WP_043748557.1 or WP_043752500.1

26. Na+/Proline-L symporter (PROt4)
   Sodium [extracellular space] + L-Proline [extracellular space] => Sodium [cytosol] + L-Proline [cytosol]
   Genes: WP_043748557.1

27. Spermidine transport out via proton antiport (SPMDt3)
   Spermidine [cytosol] + H+ [extracellular space] => H+ [cytosol] + Spermidine [extracellular space]

28. Succinate transport via proton symport (SUCCt2r)
   H+ [extracellular space] + Succinate [extracellular space] <=> H+ [cytosol] + Succinate [cytosol]

29. Uridine transport in via proton symport (URIt2)
   H+ [extracellular space] + Uridine [extracellular space] => H+ [cytosol] + Uridine [cytosol]
   Genes: WP_043754410.1

30. Xanthosine transport in via proton symport (XTSNt2)
   H+ [extracellular space] + Xanthosine [extracellular space] <=> H+ [cytosol] + Xanthosine [cytosol]

31. Ornithine transport via diffusion (ORNt)
   Ornithine [extracellular space] <=> Ornithine [cytosol]
   Genes: WP_043750636.1

32. Putrescine/ornithine antiporter (PTRCORNt7)
   Ornithine [cytosol] + Putrescine [extracellular space] <=> Putrescine [cytosol] + Ornithine [extracellular space]
   Genes: WP_043755486.1